Roseitalea-porphyridii (paromita98/RECONSTRUCTION-OF-GENOME-SCALE-METABOLIC-MODEL): molybdenum cofactor biosynthesis
Organism: Roseitalea porphyridii
3 reactions and 12 genes.

- H2O + ATP → Phosphate + H+ + ADP in the cytosol. ATP phosphohydrolase (protein-secreting) (EC 7.1.2.2, 3.6.3.14), encoded by NZ_CP036532_1_3359788_3361308 or NZ_CP036532_1_3384736_3383213 or NZ_CP036532_1_2027939_2026866 or NZ_CP036532_1_2214343_2213303 or NZ_CP036532_1_268346_266868 or NZ_CP036532_1_2923051_2921999 or NZ_CP036532_1_2980533_2982134 or NZ_CP036532_1_407909_407160 or NZ_CP036532_1_642434_641370.
- H2O [cytosol] + ATP [cytosol] + Mn2+ [extracellular space] → Phosphate [cytosol] + H+ [cytosol] + ADP [cytosol] + Mn2+ [cytosol]. ABC-type manganese permease complex (EC 3.6.3.35, 3.A.1.15.-, 7.2.2.c), encoded by NZ_CP036532_1_1259681_1258983 or NZ_CP036532_1_2346197_2348566.
- H2O [cytosol] + ATP [cytosol] + Molybdate [extracellular space] → Phosphate [cytosol] + H+ [cytosol] + ADP [cytosol] + Molybdate [cytosol]. ATP phosphohydrolase (molybdate-importing) (EC 3.6.3.29, 3.A.1.8.-), encoded by NZ_CP036532_1_3525404_3524466.